Organism: Malus domestica
Source: MapMan bin assignment (PLAZA 5.0)

Genes assigned to this bin (2):
- MD04G1206900
- MD12G1220700

MapMan bin: Secondary metabolism > terpenoids > mevalonate pathway > mevalonate kinase
Identifier: 9.1.1.4
Parent bin: Secondary metabolism > terpenoids > mevalonate pathway
